Arginine and proline metabolism - Sphingomonas piscis
KEGG pathway spii00330
Organism: Sphingomonas piscis (Prokaryotes > Bacteria > Alphaproteobacteria > Sphingomonas)
Projected from a reference pathway through KEGG orthologs, so not all of it need apply to this organism.
Class: Metabolism > Amino acid metabolism

## Proline biosynthesis, glutamate => proline (module M00015, complete in this genome)
Step 1: L-Glutamate => L-Glutamyl 5-phosphate. ATP + L-Glutamate <=> ADP + L-Glutamyl 5-phosphate (R00239, EC 2.7.2.11). Catalysed by glutamate 5-kinase: G7077_04730.
Step 2: L-Glutamyl 5-phosphate => L-Glutamate 5-semialdehyde. L-Glutamate 5-semialdehyde + Orthophosphate + NADP+ <=> L-Glutamyl 5-phosphate + NADPH + H+ (R03313, EC 1.2.1.41). Catalysed by glutamate-5-semialdehyde dehydrogenase: G7077_04735.
Step 3: L-Glutamate 5-semialdehyde <=> (S)-1-Pyrroline-5-carboxylate. L-Glutamate 5-semialdehyde <=> (S)-1-Pyrroline-5-carboxylate + H2O (R03314). Non-enzymatic.
Step 4: (S)-1-Pyrroline-5-carboxylate <=> L-Proline. L-Proline + NADP+ <=> (S)-1-Pyrroline-5-carboxylate + NADPH + H+ (R01251, EC 1.5.1.2). Catalysed by pyrroline-5-carboxylate reductase: G7077_02180.

## Proline degradation, proline => glutamate (module M00970, complete in this genome)
Step 1: L-Proline => (S)-1-Pyrroline-5-carboxylate. L-Proline + Quinone <=> (S)-1-Pyrroline-5-carboxylate + Hydroquinone (R01253, EC 1.5.5.2). Catalysed by RHH-type transcriptional regulator, proline utilization regulon repressor / proline dehydrogenase / delta 1-pyrroline-5-carboxylate dehydrogenase: putA (G7077_13160).
Step 2: (S)-1-Pyrroline-5-carboxylate <=> L-Glutamate 5-semialdehyde. L-Glutamate 5-semialdehyde <=> (S)-1-Pyrroline-5-carboxylate + H2O (R03314). Non-enzymatic.
Step 3: L-Glutamate 5-semialdehyde => L-Glutamate. L-Glutamate 5-semialdehyde + NADP+ + H2O <=> L-Glutamate + NADPH + H+ (R13148, EC 1.2.1.88). Catalysed by RHH-type transcriptional regulator, proline utilization regulon repressor / proline dehydrogenase / delta 1-pyrroline-5-carboxylate dehydrogenase: putA.

## Arginine succinyltransferase pathway, arginine => glutamate (module M00879, partly present)
Step 1: L-Arginine => N2-Succinyl-L-arginine. Succinyl-CoA + L-Arginine <=> CoA + N2-Succinyl-L-arginine (R00832, EC 2.3.1.109). Catalysed by arginine N-succinyltransferase: G7077_02595.
Step 2: N2-Succinyl-L-arginine => N2-Succinyl-L-ornithine. N2-Succinyl-L-arginine + 2 H2O <=> N2-Succinyl-L-ornithine + CO2 + 2 Ammonia (R04189, EC 3.5.3.23). Catalysed by succinylarginine dihydrolase: G7077_02600.
Step 3: N2-Succinyl-L-ornithine => N-Succinyl-L-glutamate 5-semialdehyde. Reaction R04217. No gene is listed for this step.
Step 4: N-Succinyl-L-glutamate 5-semialdehyde => N-Succinyl-L-glutamate. N-Succinyl-L-glutamate 5-semialdehyde + NAD+ + H2O <=> N-Succinyl-L-glutamate + NADH + H+ (R05049, EC 1.2.1.71). Catalysed by succinylglutamic semialdehyde dehydrogenase: astD (G7077_04120).
Step 5: N-Succinyl-L-glutamate => L-Glutamate. Reaction R00411. No gene is listed for this step.

## Further reactions
- (S)-1-Pyrroline-5-carboxylate <=> L-Proline. L-Proline + NAD+ <=> (S)-1-Pyrroline-5-carboxylate + NADH + H+ (R01248, EC 1.5.1.2). Catalysed by pyrroline-5-carboxylate reductase: G7077_02180.
- L-Ornithine => Putrescine. L-Ornithine <=> Putrescine + CO2 (R00670, EC 4.1.1.17). Catalysed by ornithine decarboxylase: G7077_00395.
- 4-Guanidinobutanamide => 4-Guanidinobutanoate. 4-Guanidinobutanamide + H2O <=> 4-Guanidinobutanoate + Ammonia (R03180, EC 3.5.1.4). Catalysed by amidase: G7077_07790.
- Agmatine => N-Carbamoylputrescine. Agmatine + H2O <=> N-Carbamoylputrescine + Ammonia (R01416, EC 3.5.3.12). Catalysed by agmatine deiminase: G7077_00870.
- N-Carbamoylputrescine => Putrescine. N-Carbamoylputrescine + H2O <=> Putrescine + CO2 + Ammonia (R01152, EC 3.5.1.53). Catalysed by N-carbamoylputrescine amidase: aguB (G7077_00875).
- L-Glutamate 5-semialdehyde => L-Glutamate. L-Glutamate 5-semialdehyde + NAD+ + H2O <=> L-Glutamate + NADH + H+ (R00245, EC 1.2.1.88). Catalysed by RHH-type transcriptional regulator, proline utilization regulon repressor / proline dehydrogenase / delta 1-pyrroline-5-carboxylate dehydrogenase: putA.
- (S)-1-Pyrroline-5-carboxylate => L-Glutamate. (S)-1-Pyrroline-5-carboxylate + NAD+ + 2 H2O <=> L-Glutamate + NADH + H+ (R00707, EC 1.2.1.88). Catalysed by RHH-type transcriptional regulator, proline utilization regulon repressor / proline dehydrogenase / delta 1-pyrroline-5-carboxylate dehydrogenase: putA.
- L-1-Pyrroline-3-hydroxy-5-carboxylate => Hydroxyproline. Hydroxyproline + NAD+ <=> L-1-Pyrroline-3-hydroxy-5-carboxylate + NADH + H+ (R03291, EC 1.5.1.2). Catalysed by pyrroline-5-carboxylate reductase: G7077_02180.
- L-1-Pyrroline-3-hydroxy-5-carboxylate => Hydroxyproline. Hydroxyproline + NADP+ <=> L-1-Pyrroline-3-hydroxy-5-carboxylate + NADPH + H+ (R03293, EC 1.5.1.2). Catalysed by pyrroline-5-carboxylate reductase: G7077_02180.
- L-4-Hydroxyglutamate semialdehyde => L-erythro-4-Hydroxyglutamate. L-erythro-4-Hydroxyglutamate + NADH + H+ <=> L-4-Hydroxyglutamate semialdehyde + NAD+ + H2O (R05051, EC 1.2.1.88). Catalysed by RHH-type transcriptional regulator, proline utilization regulon repressor / proline dehydrogenase / delta 1-pyrroline-5-carboxylate dehydrogenase: putA.
- L-1-Pyrroline-3-hydroxy-5-carboxylate => L-erythro-4-Hydroxyglutamate. L-1-Pyrroline-3-hydroxy-5-carboxylate + NAD+ + 2 H2O <=> L-erythro-4-Hydroxyglutamate + NADH + H+ (R04444, EC 1.2.1.88). Catalysed by RHH-type transcriptional regulator, proline utilization regulon repressor / proline dehydrogenase / delta 1-pyrroline-5-carboxylate dehydrogenase: putA.
- L-1-Pyrroline-3-hydroxy-5-carboxylate => L-erythro-4-Hydroxyglutamate. L-1-Pyrroline-3-hydroxy-5-carboxylate + NADP+ + 2 H2O <=> L-erythro-4-Hydroxyglutamate + NADPH + H+ (R04445, EC 1.2.1.88). Catalysed by RHH-type transcriptional regulator, proline utilization regulon repressor / proline dehydrogenase / delta 1-pyrroline-5-carboxylate dehydrogenase: putA.
- Peptide => L-Proline. Peptide + H2O <=> L-Proline + Peptide (R00135, EC 3.4.11.5). Catalysed by proline iminopeptidase: pip (G7077_09755).

## Modules complete in this genome
- Proline biosynthesis, glutamate => proline (M00015)
- Proline degradation, proline => glutamate (M00970)
